# Long-term potentiation - Macrotis lagotis (bilby)
KEGG pathway mlao04720
Organism: Macrotis lagotis (bilby) (Eukaryotes > Animals > Mammals > other Metatheria)
The steps and any description are KEGG's general ones. This genome's genes are matched to them by orthology.
Only part of this genome's gene assignments is listed here.
Class: Organismal Systems > Nervous system

Hippocampal long-term potentiation (LTP), a long-lasting increase in synaptic efficacy, is the molecular basis for learning and memory. Tetanic stimulation of afferents in the CA1 region of the hippocampus induces glutamate release and activation of glutamate receptors in dendritic spines. A large increase in [Ca2+]i resulting from influx through NMDA receptors leads to constitutive activation of CaM kinase II (CaM KII) . Constitutively active CaM kinase II phosphorylates AMPA receptors, resulting in potentiation of the ionic conductance of AMPA receptors. Early-phase LTP (E-LTP) expression is due, in part, to this phosphorylation of the AMPA receptor. It is hypothesized that postsynaptic Ca2+ increases generated through NMDA receptors activate several signal transduction pathways including the Erk/MAP kinase and cAMP regulatory pathways. The convergence of these pathways at the level of the CREB/CRE transcriptional pathway may increase expression of a family of genes required for late-phase LTP (L-LTP).

Interactions and regulation (reference wiring, genes placed by orthology):
* Key: -> activation, -| inhibition, => induced expression, =| repressed expression, --- binding, -+- dissociation, ..> indirect effect, -/- lost interaction, ... state change.
* L-Glutamate -> GRIA1/GRIA2; GRIN1 group (GRIN1, GRIN2A, GRIN2B, GRIN2C, GRIN2D); GRM5
* GRIA1/GRIA2 ..> GRIN1 group
* GRIN1 group is linked to CALM1/141494992 [CALM] via Calcium cation
* CALM1/141494992 [CALM] is linked to CACNA1C and ITPR1/ITPR2 via Calcium cation
* CALM1/141494992 [CALM] -> PPP3CC group (PPP3CC, PPP3CA, PPP3CB, PPP3R1); ADCY1/ADCY8; CAMK2B group (CAMK2B, CAMK2A, CAMK2D, CAMK2G); HRAS/KRAS/NRAS; CAMK4
* ADCY1/ADCY8 is linked to PRKACA/PRKACB/141500013 [PKA] and RAPGEF3 via 3',5'-Cyclic AMP
* RAPGEF3 -> RAP1A/RAP1B/141499243 [RAP1B]
* RAP1A/RAP1B/141499243 [RAP1B] -> BRAF/RAF1/ARAF
* BRAF/RAF1/ARAF -> MAP2K1/MAP2K2/141522752 [MAP2K1]
* MAP2K1/MAP2K2/141522752 [MAP2K1] -> MAPK3/MAPK1
* MAPK3/MAPK1 -> RPS6KA2 group (RPS6KA2, RPS6KA6, RPS6KA3, RPS6KA1)
* RPS6KA2 group -> ATF4 (phosphorylation)
* PRKACA/PRKACB/141500013 [PKA] -> RAP1A/RAP1B/141499243 [RAP1B]; MAPK3/MAPK1
* PRKACA/PRKACB/141500013 [PKA] -> GRIA1/GRIA2; PPP1R1A (phosphorylation)
* PPP1R1A -| PPP1CC group (PPP1CC, PPP1CB, PPP1CA, 141515072 [PPP1C])
* PPP1CC group -| CAMK2B group
* CAMK2B group -> GRM5
* CAMK2B group -> GRIA1/GRIA2 (phosphorylation)
* CAMK2B group ..> MAPK3/MAPK1
* GRM5 -> 141496428 [GNAQ]
* 141496428 [GNAQ] -> PLCB4 group (PLCB4, PLCB1, PLCB3, PLCB2)
* PLCB4 group is linked to PRKCA/PRKCB/PRKCG via Diacylglycerol
* PLCB4 group is linked to ITPR1/ITPR2 via D-myo-Inositol 1,4,5-trisphosphate
* PRKCA/PRKCB/PRKCG ..> GRIN1 group
* PPP3CC group -| PPP1R1A
* HRAS/KRAS/NRAS -> BRAF/RAF1/ARAF
* CAMK4 -> CREBBP/EP300 (phosphorylation)
* CREBBP/EP300 --- ATF4

Genes:
* 141494992: calmodulin-alpha-like [K02183]
* CALM1 (141522247): calmodulin-1 [K02183]
* PRKCA (141514180): classical protein kinase C alpha type [K02677; EC 2.7.11.13]
* HRAS (141518566): GTPase HRas [K02833]
* 141500013: protein kinase A [K04345; EC 2.7.11.11]
* PRKACA (141500440): protein kinase A [K04345; EC 2.7.11.11]
* PRKACB (141512685): protein kinase A [K04345; EC 2.7.11.11]
* PPP3CC (141504253): serine/threonine-protein phosphatase 2B catalytic subunit [K04348; EC 3.1.3.16]
* PPP3CA (141517271): serine/threonine-protein phosphatase 2B catalytic subunit [K04348; EC 3.1.3.16]
* PPP3CB (141520903): serine/threonine-protein phosphatase 2B catalytic subunit [K04348; EC 3.1.3.16]
* RAP1A (141488399): Ras-related protein Rap-1A [K04353]
* BRAF (141492855): B-Raf proto-oncogene serine/threonine-protein kinase [K04365; EC 2.7.11.1]
* RAF1 (141496234): RAF proto-oncogene serine/threonine-protein kinase [K04366; EC 2.7.11.1]
* MAP2K1 (141521659): mitogen-activated protein kinase kinase 1 [K04368; EC 2.7.12.2]
* 141522752: mitogen-activated protein kinase kinase 1 [K04368; EC 2.7.12.2]
* MAP2K2 (141500645): mitogen-activated protein kinase kinase 2 [K04369; EC 2.7.12.2]
* MAPK3 (141495705): mitogen-activated protein kinase 1/3 [K04371; EC 2.7.11.24]
* MAPK1 (141502056): mitogen-activated protein kinase 1/3 [K04371; EC 2.7.11.24]
* RPS6KA2 (141488178): ribosomal protein S6 kinase alpha-1/2/3/6 [K04373; EC 2.7.11.1]
* RPS6KA6 (141503190): ribosomal protein S6 kinase alpha-1/2/3/6 [K04373; EC 2.7.11.1]
* RPS6KA3 (141507010): ribosomal protein S6 kinase alpha-1/2/3/6 [K04373; EC 2.7.11.1]
* RPS6KA1 (141508929): ribosomal protein S6 kinase alpha-1/2/3/6 [K04373; EC 2.7.11.1]
* ATF4 (141515428): cyclic AMP-dependent transcription factor ATF-4 [K04374]
* CREBBP (141495488): E1A/CREB-binding protein [K04498; EC 2.3.1.48]
* EP300 (141515443): E1A/CREB-binding protein [K04498; EC 2.3.1.48]
* CAMK2B (141504792): calcium/calmodulin-dependent protein kinase (CaM kinase) II [K04515; EC 2.7.11.17]
* CAMK2A (141506144): calcium/calmodulin-dependent protein kinase (CaM kinase) II [K04515; EC 2.7.11.17]
* CAMK2D (141517545): calcium/calmodulin-dependent protein kinase (CaM kinase) II [K04515; EC 2.7.11.17]
* CAMK2G (141520916): calcium/calmodulin-dependent protein kinase (CaM kinase) II [K04515; EC 2.7.11.17]
* GRM5 (141508449): metabotropic glutamate receptor 5 [K04604]
* 141496428: guanine nucleotide-binding protein G(q) subunit alpha [K04634]
* CACNA1C (141493517): voltage-dependent calcium channel L type alpha-1C [K04850]
* ITPR1 (141496290): inositol 1,4,5-triphosphate receptor type 1 [K04958]
* ITPR2 (141494213): inositol 1,4,5-triphosphate receptor type 2 [K04959]
* GRIA1 (141506110): glutamate receptor 1 [K05197]
* GRIA2 (141517748): glutamate receptor 2 [K05198]
* GRIN1 (141505066): glutamate receptor ionotropic, NMDA 1 [K05208]
* GRIN2A (141495248): glutamate receptor ionotropic, NMDA 2A [K05209]
* GRIN2B (141493340): glutamate receptor ionotropic, NMDA 2B [K05210]
* GRIN2C (141514117): glutamate receptor ionotropic, NMDA 2C [K05211]
* GRIN2D (141509931): glutamate receptor ionotropic, NMDA 2D [K05212]
* PLCB4 (141504452): phosphatidylinositol phospholipase C, beta [K05858; EC 3.1.4.11]
* PLCB1 (141504455): phosphatidylinositol phospholipase C, beta [K05858; EC 3.1.4.11]
* PLCB3 (141518832): phosphatidylinositol phospholipase C, beta [K05858; EC 3.1.4.11]
* PLCB2 (141522028): phosphatidylinositol phospholipase C, beta [K05858; EC 3.1.4.11]
* CAMK4 (141500911): calcium/calmodulin-dependent protein kinase IV [K05869; EC 2.7.11.17]
* PPP3R1 (141502669): serine/threonine-protein phosphatase 2B regulatory subunit [K06268]
* PPP1CC (141501573): serine/threonine-protein phosphatase PP1 catalytic subunit [K06269; EC 3.1.3.16]
* PPP1CB (141504658): serine/threonine-protein phosphatase PP1 catalytic subunit [K06269; EC 3.1.3.16]
* 141515072: serine/threonine-protein phosphatase PP1 catalytic subunit [K06269; EC 3.1.3.16]
* PPP1CA (141518690): serine/threonine-protein phosphatase PP1 catalytic subunit [K06269; EC 3.1.3.16]
* KRAS (141493218): GTPase KRas [K07827]
* NRAS (141488434): GTPase NRas [K07828]
* 141499243: Ras-related protein Rap-1B [K07836]
* RAP1B (141514920): Ras-related protein Rap-1B [K07836]
* RAPGEF3 (141514681): Rap guanine nucleotide exchange factor 3 [K08014]
* ADCY1 (141496106): adenylate cyclase 1 [K08041; EC 4.6.1.1]
* ADCY8 (141499688): adenylate cyclase 8 [K08048; EC 4.6.1.1]
* PPP1R1A (141514707): protein phosphatase 1 regulatory subunit 1A [K08050]
* ARAF (141497907): A-Raf proto-oncogene serine/threonine-protein kinase [K08845; EC 2.7.11.1]
* PRKCB (141495469): classical protein kinase C beta type [K19662; EC 2.7.11.13]
* PRKCG (141509944): classical protein kinase C gamma type [K19663; EC 2.7.11.13]
